A KEGG organism pathway
Organism: Histoplasma mississippiense (Eukaryotes > Fungi > Ascomycetes > Eurotiomycetes)
The steps and any description are KEGG's general ones. This genome's genes are matched to them by orthology.

## Reaction sequence 1
Step 1: 3-Phospho-D-glycerate => 3-Phosphonooxypyruvate. 3-Phospho-D-glycerate + NAD+ <=> 3-Phosphonooxypyruvate + NADH + H+ (R01513, EC 1.1.1.95). Catalysed by D-3-phosphoglycerate dehydrogenase / 2-oxoglutarate reductase: HCAG_03111, HCAG_09020.
Step 2: 3-Phosphonooxypyruvate => O-Phospho-L-serine. O-Phospho-L-serine + 2-Oxoglutarate <=> 3-Phosphonooxypyruvate + L-Glutamate (R04173, EC 2.6.1.52). Catalysed by phosphoserine aminotransferase: HCAG_06856.
Step 3: O-Phospho-L-serine => L-Serine. O-Phospho-L-serine + H2O <=> L-Serine + Orthophosphate (R00582, EC 3.1.3.3). Catalysed by phosphoserine phosphatase: HCAG_02122.

## Reaction sequence 2 (genes listed for only part of it)
Step 1: Formaldehyde => Glycerone. Reaction R01440. No gene is listed for this step.
Step 2: Glycerone => Glycerone phosphate. Reaction R01011. No gene is listed for this step.
Step 3: Glycerone phosphate <=> D-Fructose 1,6-bisphosphate. D-Fructose 1,6-bisphosphate <=> Glycerone phosphate + D-Glyceraldehyde 3-phosphate (R01068, EC 4.1.2.13). Catalysed by fructose-bisphosphate aldolase, class II: HCAG_00010.
Step 4: D-Fructose 1,6-bisphosphate => D-Fructose 6-phosphate. D-Fructose 1,6-bisphosphate + H2O <=> D-Fructose 6-phosphate + Orthophosphate (R00762, EC 3.1.3.11). Catalysed by fructose-1,6-bisphosphatase I: HCAG_03322.

## Further reactions
  Glycine => L-Serine. 5,10-Methylenetetrahydrofolate + Glycine + H2O <=> Tetrahydrofolate + L-Serine (R00945, EC 2.1.2.1). Catalysed by glycine hydroxymethyltransferase: HCAG_05408, HCAG_07418.
  L-Serine => Hydroxypyruvate. L-Serine + Glyoxylate <=> Hydroxypyruvate + Glycine (R00588, EC 2.6.1.45). Catalysed by alanine-glyoxylate transaminase / serine-glyoxylate transaminase / serine-pyruvate transaminase: HCAG_06162.
  Acetate <=> Acetyl phosphate. ATP + Acetate <=> ADP + Acetyl phosphate (R00315, EC 2.7.2.1). Catalysed by acetate kinase: HCAG_06615.
  Acetate <=> Acetyl-CoA. ATP + Acetate + CoA <=> AMP + Diphosphate + Acetyl-CoA (R00235, EC 6.2.1.1). Catalysed by acetyl-CoA synthetase: HCAG_01606.
  D-Fructose 6-phosphate => D-Fructose 1,6-bisphosphate. ATP + D-Fructose 6-phosphate <=> ADP + D-Fructose 1,6-bisphosphate (R00756, EC 2.7.1.11). Catalysed by 6-phosphofructokinase 1: HCAG_07552.
  L-Serine => 5,10-Methylenetetrahydromethanopterin. L-Serine + 5,6,7,8-Tetrahydromethanopterin <=> 5,10-Methylenetetrahydromethanopterin + Glycine + H2O (R09099, EC 2.1.2.1). Catalysed by glycine hydroxymethyltransferase: HCAG_05408, HCAG_07418.
  2-Phospho-D-glycerate <=> 3-Phospho-D-glycerate (R01518, EC 5.4.2.12). Catalysed by 2,3-bisphosphoglycerate-independent phosphoglycerate mutase: HCAG_05409.
  Formate => CO2. Formate + NAD+ <=> H+ + CO2 + NADH (R00519, EC 1.17.1.9). Catalysed by formate dehydrogenase: HCAG_06845.
  S-(Hydroxymethyl)glutathione => S-Formylglutathione. S-(Hydroxymethyl)glutathione + NAD+ <=> S-Formylglutathione + NADH + H+ (R06983, EC 1.1.1.284). Catalysed by S-(hydroxymethyl)glutathione dehydrogenase / alcohol dehydrogenase: HCAG_07206.
  S-Formylglutathione => Formate. S-Formylglutathione + H2O <=> Formate + Glutathione (R00527, EC 3.1.2.12). Catalysed by S-formylglutathione hydrolase: HCAG_04675.
  Methanol => Formaldehyde. Methanol + Oxygen <=> Formaldehyde + Hydrogen peroxide (R00608, EC 1.1.3.13). Catalysed by alcohol oxidase: HCAG_00023.

This pathway is Methane metabolism - Histoplasma mississippiense.
KEGG pathway aje00680
Class: Metabolism > Energy metabolism

Methane is metabolized principally by methanotrophs and methanogens in the global carbon cycle. Methanotrophs consume methane as the only source of carbon, while methanogens produce methane as a metabolic byproduct. Methylotrophs, which are microorganisms that can obtain energy for growth by oxidizing one-carbon compounds, such as methanol and methane, are situated between methanotrophs and methanogens. Methanogens can obtain energy for growth by converting a limited number of substrates to methane under anaerobic conditions. Three types of methanogenic pathways are known: CO2 to methane, methanol to methane, and acetate to methane. Methanogens use 2-mercaptoethanesulfonate (CoM; coenzyme M) as the terminal methyl carrier in methanogenesis and have four enzymes for CoM biosynthesis. Coenzyme B-Coenzyme M heterodisulfide reductase (Hdr), requiring for the final reaction steps of methanogenic pathway, is divided into two types: cytoplasmic HdrABC in most methanogens and membrane-bound HdrED in Methanosarcina species. In methanotrophs and methyltrophs methane is oxidized to form formaldehyde, which is at the diverging point for further oxidation to CO2 for energy source and assimilation for biosynthesis. There are three pathways that convert formaldehyde to C2 or C3 compounds: serine pathway, ribulose monophosphate pathway, and xylulose monophosphate pathway. The first two pathways are found in prokaryotes and the third is found in yeast. As a special case of methylotrophs, various amines can be used as carbon sources in trimethylamine metabolism.

## Modules complete in this genome
  Serine biosynthesis, glycerate-3P => serine (M00020)
